Organism: Zea mays NC358
Source: MaizeGDB_E2P2_NC358 E2P2 pathway table (computationally predicted pathway/genome database)

Reactions in order:
1. uracil + NADPH + H+ => 5,6-dihydrouracil + NADP+ (EC 1.3.1.2)
   no enzyme is linked to this step in the database
2. H2O + 5,6-dihydrouracil => H+ + 3-ureidopropanoate (EC 3.5.2.2)
   enzyme: dihydropyrimidinase, encoded by Zm00037ab003320, Zm00037ab151120, Zm00037ab217960, Zm00037ab256840
3. 3-ureidopropanoate + H2O + 2 H+ => β-alanine + ammonium + CO2 (EC 3.5.1.6)
   enzyme: beta-ureidopropionase, encoded by Zm00037ab325880

Genes (5): Zm00037ab003320, Zm00037ab151120, Zm00037ab217960, Zm00037ab256840, Zm00037ab325880

Pathway name: uracil degradation I (reductive)

Identifier: PWY-3982
Synonyms: β-alanine biosynthesis
Pathway class: β Alanine Biosynthesis; Uracil Degradation
Linked pathways: uracil -> pyrimidine deoxyribonucleosides degradation
Evidence in the reference record: computational

Summary (from the reference record of this pathway):
General Information: Pyrimidines can be catabolized through three different pathways. The best characterized is the reductive pathway (this pathway and thymine degradation(reductive)) in which pyrimidines are reduced toβ-amino acids, CO2 and ammonia. The pathway is found in mammals, microorganisms and plants [PMID 13428755, 13416173, 8650301]. The oxidative pathway is only found in a few bacterial species and has not been characterized nearly as well. In it uracil is converted to urea and malonate via barbiturate [PMID 12981104, 14955523]. A third pathway has recently been discovered in E. coli and other bacteria, but has not been characterized yet [PMID 16540542]. β-alanine is a central component of (R)-pantothenate and γ-butyrobetaine biosynthesis. In bacteria the synthesis of β-alanine occurs through the decarboxylation of L-aspartate. This route of biosynthesis however appears to be unique to prokaryotes and absent in eukaryotes. In several plants species as well as mammals β-alanine was shown to be derived from the degradation of uracil [PMID 8650301]. Radiotracer experiments in germinating grains of Triticum sativum and whole plants of Limonium latifolium showed that uracil can be efficiently converted to the β-alanine. Experiments in Arabidopsis plants indicate that pyrimidine degradation may play an important role in re-allocating nitrogen stored in pyrimidines to general nitrogen metabolism pathways under conditions of low nitrogen [PMID 19413687]. In Arabidopsis thaliana: In Arabidopsis thaliana, at least three different enzymes have been linked to this pathway based on mutant phenotypes. Mutant plants (pyd1, pyd2, and pyd3) have increased levels of uracil and decreased release of labeled CO2 from C14-labeled uracil [PMID 19413687]. Furthermore, pyd2 and pyd3 mutants cannot survive on uracil as their sole nitrogen source indicating that these two enzymes are required for uracil catabolism. pyd1 mutants can survive on uracil and have a higher fraction of labeled uracil metabolized than the other two mutants suggesting that another may catalyze the first reaction in the pathway or that an alternative route of uracil degradation that still includes the second and and third reactions shown in this pathway [PMID 19413687]. Transcripts of all three Arabidopsis genes associated with this pathway (PYD1, 2, and 3), are up-regulated by growth under low nitrogen conditions or in the presence of high levels of uracil [PMID 19413687]. Currently, very little is known about the sub-cellular compartmentation of this pathway. But, the finding that PYD1 localizes to the plastid, PYD2 to the secretory system, and PYD3 to the cytosol indicates that this degradation pathway may be associated with more than one organelle [PMID 19413687] and that various intermediates may need to be transported during the catabolic process.
